Fructose and mannose metabolism - Shewanella pealeana
KEGG pathway spl00051
Organism: Shewanella pealeana (Prokaryotes > Bacteria > other Gammaproteobacteria > Shewanella)
Projected from a reference pathway through KEGG orthologs, so not all of it need apply to this organism.
Class: Metabolism > Carbohydrate metabolism

## GDP-Man biosynthesis, Man => GDP-Man (module M01015, partly present)
1) D-Mannose => D-Mannose 6-phosphate. Reaction R01326. No gene is listed for this step.
2) D-Mannose 6-phosphate <=> D-Mannose 1-phosphate (R01818, EC 5.4.2.8). Catalysed by phosphomannomutase: Spea_2727.
3) D-Mannose 1-phosphate => GDP-mannose. GTP + D-Mannose 1-phosphate <=> Diphosphate + GDP-mannose (R00885, EC 2.7.7.13). Catalysed by mannose-1-phosphate guanylyltransferase: Spea_0300.

## Further reactions
* D-Fructose => D-Fructose 6-phosphate. ATP + D-Fructose <=> ADP + D-Fructose 6-phosphate (R00760, EC 2.7.1.4). Catalysed by fructokinase: Spea_1441.
* D-Fructose 1,6-bisphosphate => D-Fructose 6-phosphate. D-Fructose 1,6-bisphosphate + H2O <=> D-Fructose 6-phosphate + Orthophosphate (R00762, EC 3.1.3.11). Catalysed by fructose-1,6-bisphosphatase I: Spea_0731.
* D-Fructose 1,6-bisphosphate <=> D-Glyceraldehyde 3-phosphate. D-Fructose 1,6-bisphosphate <=> Glycerone phosphate + D-Glyceraldehyde 3-phosphate (R01068, EC 4.1.2.13). Catalysed by fructose-bisphosphate aldolase, class II: Spea_0791.
* D-Glyceraldehyde 3-phosphate <=> Glycerone phosphate (R01015, EC 5.3.1.1). Catalysed by triosephosphate isomerase (TIM): Spea_3064.
* D-Fructose 1-phosphate <=> Glycerone phosphate + D-Glyceraldehyde (R02568, EC 4.1.2.13). Catalysed by fructose-bisphosphate aldolase, class II: Spea_0791.
* L-Rhamnonate => 2-Dehydro-3-deoxy-L-rhamnonate. L-Rhamnonate <=> 2-Dehydro-3-deoxy-L-rhamnonate + H2O (R03774, EC 4.2.1.90). Catalysed by L-rhamnonate dehydratase: Spea_3246.
* D-Mannitol 1-phosphate <=> Mannitol. D-Mannitol 1-phosphate + H2O <=> Mannitol + Orthophosphate (R02167, EC 3.1.3.22). Catalysed by mannitol-1-/sugar-/sorbitol-6-/2-deoxyglucose-6-phosphatase: Spea_0424.
